A KEGG organism pathway
Organism: Loa loa (eye worm) (Eukaryotes > Animals > other Ecdysozoa > Nematodes)
The steps and any description are KEGG's general ones. This genome's genes are matched to them by orthology.

Genes:
  LOAG_02516: transporter Sec61 subunit alpha isoform 2 [K10956]
  LOAG_10704: transporter Sec61 subunit beta [K09481]
  LOAG_11812: transporter Sec61 subunit gamma [K07342]
  LOAG_09970: translocation protein 1 [K12275]
  LOAG_05673: Sec63 domain-containing protein [K09540]
  LOAG_00769: ribophorin I family protein [K12666]
  LOAG_08289: hypothetical protein [K12667]
  LOAG_04386: hypothetical protein [K12668]
  LOAG_05287: dolichyl-di-phosphooligosaccharide-protein glycotransferase [K12670]
  LOAG_01138: 60S ribosomal protein L35 [K07151; EC 2.4.99.18]
  LOAG_16504: dolichyl-diphosphooligosaccharide-protein glycosyltransferase subunit STT3A [K07151; EC 2.4.99.18]
  LOAG_02854: hypothetical protein [K19478]
  LOAG_03698: DC2 protein [K26501]
  LOAG_01399: hypothetical protein [K26502]
  LOAG_02406: keratinocyte associated protein 2 [K28202]
  LOAG_03690: mannosyl oligosaccharide glucosidase [K01228; EC 3.2.1.106]
  LOAG_02797: dnaK protein [K09486]
  LOAG_09360: hsp70-like protein [K09490; EC 5.6.1.10]
  LOAG_17975: DnaJ domain-containing protein [K09517]
  LOAG_07839: hypothetical protein [K09521]

Name of this pathway: Protein processing in endoplasmic reticulum - Loa loa (eye worm)
KEGG pathway loa04141
Class: Genetic Information Processing > Folding, sorting and degradation

The endoplasmic reticulum (ER) is a subcellular organelle where proteins are folded with the help of lumenal chaperones. Newly synthesized peptides enter the ER via the sec61 pore and are glycosylated. Correctly folded proteins are packaged into transport vesicles that shuttle them to the Golgi complex. Misfolded proteins are retained within the ER lumen in complex with molecular chaperones. Proteins that are terminally misfolded bind to BiP and are directed toward degradation through the proteasome in a process called ER-associated degradation (ERAD). Accumulation of misfolded proteins in the ER causes ER stress and activates a signaling pathway called the unfolded protein response (UPR). In certain severe situations, however, the protective mechanisms activated by the UPR are not sufficient to restore normal ER function and cells die by apoptosis.
